Chromatin organisation > organelle machinery > plastid nucleoid-associated activities
Aquilegia oxysepala, MapMan bin assignment (PLAZA 5.0)

Identifier: 12.6.2
Parent bin: Chromatin organisation > organelle machinery
Child terms with annotated genes: Chromatin organisation > organelle machinery > plastid nucleoid-associated activities > DNA-binding factor (PEND) (1); Chromatin organisation > organelle machinery > plastid nucleoid-associated activities > regulatory protein (TCP34) (1)

Chromatin organisation > organelle machinery > plastid nucleoid-associated activities > DNA-binding factor (PEND) (1):
Aqoxy2G01557

Chromatin organisation > organelle machinery > plastid nucleoid-associated activities > regulatory protein (TCP34) (1):
Aqoxy3G01202
